Glycolysis in Sphingobacterium siyangense

Class: Carbohydrate degradation. Proteins placed by automatic annotation (unreviewed entries).

Sub-pathway: D-glyceraldehyde 3-phosphate and glycerone phosphate from D-glucose
Step 2 of 4: glucose-6-phosphate isomerase (EC 5.3.1.9). Genes: pgi (BCY89_14675, A0A420FHM7)
  alpha-D-glucose 6-phosphate = beta-D-fructose 6-phosphate [RHEA:11816]
Step 3 of 4: 6-phosphofructokinase (EC 2.7.1.11). Genes: pfkA (BCY89_11345, A0A420FMP2), BCY89_04515 (A0A420FWP3)
  beta-D-fructose 6-phosphate + ATP = beta-D-fructose 1,6-bisphosphate + ADP + H(+) [RHEA:16109]
Step 4 of 4: fructose-bisphosphate aldolase (EC 4.1.2.13). Genes: BCY89_23415 (A0A420G4Z4)
  beta-D-fructose 1,6-bisphosphate = D-glyceraldehyde 3-phosphate + dihydroxyacetone phosphate [RHEA:14729]

Sub-pathway: D-glyceraldehyde 3-phosphate from glycerone phosphate
Step 1 of 1: triose-phosphate isomerase (EC 5.3.1.1). Genes: tpiA (BCY89_23585, A0A420G4X9)
  D-glyceraldehyde 3-phosphate = dihydroxyacetone phosphate [RHEA:18585]

Sub-pathway: pyruvate from D-glyceraldehyde 3-phosphate
Step 2 of 5: phosphoglycerate kinase (EC 2.7.2.3). Genes: pgk (BCY89_09715, A0A420FQC2)
  (2R)-3-phosphoglycerate + ATP = (2R)-3-phospho-glyceroyl phosphate + ADP [RHEA:14801]
Step 3 of 5: phosphoglycerate mutase (2,3-diphosphoglycerate-dependent) (EC 5.4.2.11); phosphoglycerate mutase (2,3-diphosphoglycerate-independent) (EC 5.4.2.12). Genes: gpmI (BCY89_17880, A0A420FCV7), gpmA (BCY89_12030, A0A420FJ50)
  (2R)-2-phosphoglycerate = (2R)-3-phosphoglycerate [RHEA:15901]
Step 4 of 5: phosphopyruvate hydratase (EC 4.2.1.11). Genes: eno (BCY89_01765, A0A420GAL0)
  (2R)-2-phosphoglycerate = phosphoenolpyruvate + H2O [RHEA:10164]
Step 5 of 5: pyruvate kinase (EC 2.7.1.40). Genes: BCY89_21680 (A0A420G767)
  pyruvate + ATP = phosphoenolpyruvate + ADP + H(+) [RHEA:18157]
